Organism: Selaginella moellendorffii
Source: MapMan bin assignment (PLAZA 5.0)

Genes assigned to this bin (1):
- SMO228G0107

MapMan bin: Carbohydrate metabolism > starch metabolism > degradation > dephosphorylation > phosphoglucan phosphatase (LSF2)
Identifier: 3.2.3.2.2
Parent bin: Carbohydrate metabolism > starch metabolism > degradation > dephosphorylation
